# Sulfur relay system - Naegleria gruberi
KEGG pathway ngr04122
Organism: Naegleria gruberi (Eukaryotes > Protists > Heterolobosea > Tetramitia)
Projected from a reference pathway through KEGG orthologs, so not all of it need apply to this organism.
Class: Genetic Information Processing > Folding, sorting and degradation

Ubiquitin and ubiquitin-like proteins (Ubls) are signalling messengers that control many cellular functions, such as cell proliferation, apoptosis, and DNA repair. It is suggested that Ub-protein modification evolved from prokaryotic sulfurtransfer systems. Molybdenum cofactor (Moco) and thiamin are sulfur-containing cofactors whose biosynthesis includes a key sulfur transfer step that uses unique sulfur carrier proteins, MoaD and ThiS. Ubiquitin, MoaD, and ThiS are all structurally related proteins whose C-termini are activated through adenylation by homologous E1-like enzymes. s2T biosynthesis may share similar chemistry with Moco and thiamin synthesis. In Saccharomyces cerevisiae, Urm1 and Uba4 function as part of a ubl protein conjugation system, though they have sequence homology to bacterial sulfur-transfer enzymes and the ability to function in sulfur transfer.

Interactions and regulation (reference wiring, genes placed by orthology):
- Key: -> activation, -| inhibition, => induced expression, =| repressed expression, --- binding, -+- dissociation, ..> indirect effect, -/- lost interaction, ... state change.
- NAEGRDRAFT_72131 [TST] -> NAEGRDRAFT_39481 [MOCS3]
- NAEGRDRAFT_36958 [CTU1] -> NAEGRDRAFT_62229 [CTU2]

Genes:
- NAEGRDRAFT_72131: hypothetical protein [K01011; EC 2.8.1.1, 2.8.1.2]
- NAEGRDRAFT_39481: molybdopterin synthase [K11996; EC 2.7.7.80, 2.8.1.11]
- NAEGRDRAFT_36958: hypothetical protein [K14168; EC 2.7.7.-]
- NAEGRDRAFT_62229: hypothetical protein [K14169]
